Organism: Actinomadura decatromicini. Proteins placed by automatic annotation (unreviewed entries).

Member: trehalose-phosphatase (EC 3.1.3.12). Genes: otsB (FXF68_37560, A0A5D3F6Z3)
  alpha,alpha-trehalose 6-phosphate + H2O = alpha,alpha-trehalose + phosphate [RHEA:23420]
Other members. Genes: treZ (FXF68_39570, A0A5D3F4U2)

Pathway: trehalose biosynthesis (glycan biosynthesis) in Actinomadura decatromicini.
